AMP biosynthesis via salvage pathway in Granulicatella adiacens ATCC 49175

Class: Purine metabolism. Proteins placed by automatic annotation (unreviewed entries).

Sub-pathway: AMP from ADP
Step 1 of 1: adenylate kinase (EC 2.7.4.3). Genes: adk (HMPREF0444_1198, C8NH03)
  AMP + ATP = 2 ADP [RHEA:12973]

Sub-pathway: AMP from adenine
Step 1 of 1: adenine phosphoribosyltransferase (EC 2.4.2.7). Genes: apt (HMPREF0444_0485, C8NEZ0)
  AMP + diphosphate = 5-phospho-alpha-D-ribose 1-diphosphate + adenine [RHEA:16609]
